NAD(+) biosynthesis in Epilithonimonas zeae

Class: Cofactor biosynthesis. Proteins placed by automatic annotation (unreviewed entries).

Sub-pathway: iminoaspartate from L-aspartate (oxidase route)
Step 1 of 1: L-aspartate oxidase (EC 1.4.3.16). Genes: SAMN05444409_2644 (A0A1N6IGM3)
  L-aspartate + O2 = iminosuccinate + H2O2 [RHEA:25876]

Sub-pathway: nicotinate D-ribonucleotide from nicotinate
Step 1 of 1: nicotinate phosphoribosyltransferase (EC 6.3.4.21). Genes: pncB (SAMN05444409_3859, A0A1N6JU90)
  5-phospho-alpha-D-ribose 1-diphosphate + nicotinate + ATP + H2O = nicotinate beta-D-ribonucleotide + ADP + phosphate + diphosphate [RHEA:36163]

Sub-pathway: quinolinate from iminoaspartate
Step 1 of 1: quinolinate synthase (EC 2.5.1.72). Genes: nadA (SAMN05444409_3370, A0A1N6J731)
  iminosuccinate + dihydroxyacetone phosphate = quinolinate + phosphate + 2 H2O + H(+) [RHEA:25888]

Sub-pathway: nicotinate D-ribonucleotide from quinolinate
Step 1 of 1: nicotinate-nucleotide diphosphorylase (carboxylating) (EC 2.4.2.19). Genes: SAMN05444409_2646 (A0A1N6IGS3)
  nicotinate beta-D-ribonucleotide + CO2 + diphosphate = quinolinate + 5-phospho-alpha-D-ribose 1-diphosphate + 2 H(+) [RHEA:12733]

Sub-pathway: deamido-NAD(+) from nicotinate D-ribonucleotide
Step 1 of 1: nicotinate-nucleotide adenylyltransferase (EC 2.7.7.18). Genes: nadD (SAMN05444409_3068, A0A1N6IWL1)
  nicotinate beta-D-ribonucleotide + ATP + H(+) = deamido-NAD(+) + diphosphate [RHEA:22860]

Sub-pathway: NAD(+) from deamido-NAD(+) (ammonia route)
Step 1 of 1: NAD(+) synthase (EC 6.3.1.5). Genes: SAMN05444409_0624 (A0A1N6EHD8)
  deamido-NAD(+) + NH4(+) + ATP = AMP + diphosphate + NAD(+) + H(+) [RHEA:21188]
